Carbohydrate metabolism > starch metabolism > degradation > maltose metabolism > cytosolic glucanotransferase (DPE2)
Utricularia gibba, MapMan bin assignment (PLAZA 5.0)

Identifier: 3.2.3.5.1
Parent bin: Carbohydrate metabolism > starch metabolism > degradation > maltose metabolism

Genes assigned to this bin (1):
- unitig_736.g22282
